# Carbohydrate metabolism > sucrose metabolism > regulation of sucrose/starch partitioning

Organism: Carpinus fangiana
Source: MapMan bin assignment (PLAZA 5.0)

Carbohydrate metabolism > sucrose metabolism > regulation of sucrose/starch partitioning > bifunctional 6-phosphofructo-2-kinase and fructose-2,6-bisphosphatase (4):
- Cfa011730
- Cfa024020
- Cfa025454
- Cfa026335

Identifier: 3.1.5
Parent bin: Carbohydrate metabolism > sucrose metabolism
Child terms with annotated genes: Carbohydrate metabolism > sucrose metabolism > regulation of sucrose/starch partitioning > bifunctional 6-phosphofructo-2-kinase and fructose-2,6-bisphosphatase (4)
